Organism: Clostridium cellulovorans 743B. Proteins placed by automatic annotation (unreviewed entries).

Other members. Genes: efp (Clocel_1921, D9SLE9)

Pathway: polypeptide chain elongation (protein biosynthesis) in Clostridium cellulovorans 743B.
